# Arginine biosynthesis - Candidatus Kuenenia stuttgartensis
KEGG pathway kst00220
Organism: Candidatus Kuenenia stuttgartensis (Prokaryotes > Bacteria > Planctomycetota > Kuenenia)
Derived from the reference map by orthology, which does not show that the pathway is active here.
Only part of this genome's gene assignments is listed here.
Class: Metabolism > Amino acid metabolism

## Arginine biosynthesis, ornithine => arginine (module M00844, complete in this genome)
1) Carbamoyl phosphate + L-Ornithine => L-Citrulline. Carbamoyl phosphate + L-Ornithine <=> Orthophosphate + L-Citrulline (R01398, EC 2.1.3.3). Catalysed by ornithine carbamoyltransferase: argF (KSMBR1_2878).
2) L-Citrulline + L-Aspartate => N-(L-Arginino)succinate. ATP + L-Citrulline + L-Aspartate <=> AMP + Diphosphate + N-(L-Arginino)succinate (R01954, EC 6.3.4.5). Catalysed by argininosuccinate synthase: argG (KSMBR1_1083).
3) N-(L-Arginino)succinate => L-Arginine + Fumarate. N-(L-Arginino)succinate <=> Fumarate + L-Arginine (R01086, EC 4.3.2.1). Catalysed by argininosuccinate lyase: argh (KSMBR1_3805).

## Ornithine-ammonia cycle (module M00978, partly present)
1) Ammonia => L-Glutamine. ATP + L-Glutamate + Ammonia <=> ADP + Orthophosphate + L-Glutamine (R00253, EC 6.3.1.2). Catalysed by glutamine synthetase: glnA_1 (KSMBR1_0034), glnA_2 (KSMBR1_0678).
2) L-Glutamine => Carbamoyl phosphate. 2 ATP + L-Glutamine + HCO3- + H2O <=> 2 ADP + Orthophosphate + L-Glutamate + Carbamoyl phosphate (R00575, EC 6.3.5.5). Catalysed by carbamoyl-phosphate synthase large subunit: carB (KSMBR1_0655); carbamoyl-phosphate synthase small subunit: carA (KSMBR1_0656).
3) Carbamoyl phosphate => L-Citrulline. Reaction R01398 (argF), as in step 1 of module M00844.
4) L-Citrulline => N-(L-Arginino)succinate. Reaction R01954 (argG), as in step 2 of module M00844.
5) N-(L-Arginino)succinate => L-Arginine. Reaction R01086 (argh), as in step 3 of module M00844.
6) L-Arginine => CO2 + Ammonia. Reaction R13308.

## Ornithine biosynthesis, glutamate => ornithine (module M00028, partly present)
1) L-Glutamate => N-Acetyl-L-glutamate. Acetyl-CoA + L-Glutamate <=> CoA + N-Acetyl-L-glutamate (R00259, EC 2.3.1.1). Catalysed by amino-acid N-acetyltransferase: KSMBR1_0807; glutamate N-acetyltransferase / amino-acid N-acetyltransferase: argJ (KSMBR1_1596).
2) N-Acetyl-L-glutamate => N-Acetyl-L-glutamate 5-phosphate. ATP + N-Acetyl-L-glutamate <=> ADP + N-Acetyl-L-glutamate 5-phosphate (R02649, EC 2.7.2.8). Catalysed by acetylglutamate kinase: argB (KSMBR1_2876).
3) N-Acetyl-L-glutamate 5-phosphate => N-Acetyl-L-glutamate 5-semialdehyde. Reaction R03443.
4) N-Acetyl-L-glutamate 5-semialdehyde => N-Acetylornithine. N-Acetylornithine + 2-Oxoglutarate <=> N-Acetyl-L-glutamate 5-semialdehyde + L-Glutamate (R02283, EC 2.6.1.11). Catalysed by acetylornithine/N-succinyldiaminopimelate aminotransferase: argD (KSMBR1_2877).
5) N-Acetylornithine <=> L-Ornithine. N-Acetylornithine + L-Glutamate <=> L-Ornithine + N-Acetyl-L-glutamate (R02282, EC 2.3.1.35). Catalysed by glutamate N-acetyltransferase / amino-acid N-acetyltransferase: argJ.

## Further reactions
  L-Glutamate <=> Ammonia. L-Glutamate + NAD+ + H2O <=> 2-Oxoglutarate + Ammonia + NADH + H+ (R00243, EC 1.4.1.3). Catalysed by glutamate dehydrogenase (NAD(P)+): gdh_2 (KSMBR1_2236).
  Ammonia <=> Carbamoyl phosphate. ATP + Ammonia + HCO3- <=> ADP + Carbamoyl phosphate + H2O (R00150, EC 2.7.2.2). Catalysed by carbamate kinase: cbk (KSMBR1_1287).
  L-Glutamate <=> Ammonia. L-Glutamate + NADP+ + H2O <=> 2-Oxoglutarate + Ammonia + NADPH + H+ (R00248, EC 1.4.1.3). Catalysed by glutamate dehydrogenase (NAD(P)+): gdh_2.
  L-Glutamine => Ammonia. L-Glutamine + H2O <=> L-Glutamate + Ammonia (R00256, EC 3.5.1.2, 6.3.5.5). Catalysed by carbamoyl-phosphate synthase large subunit: carB; carbamoyl-phosphate synthase small subunit: carA; phosphoribosylformylglycinamidine synthase subunit PurQ / glutaminase: purQ (KSMBR1_0594).
  2-Oxoglutarate => L-Glutamate. L-Alanine + 2-Oxoglutarate <=> Pyruvate + L-Glutamate (R00258, EC 2.6.1.2). Catalysed by alanine-synthesizing transaminase: aspC_1 (KSMBR1_1737).
  2-Oxoglutarate => L-Glutamate. L-Aspartate + 2-Oxoglutarate <=> Oxaloacetate + L-Glutamate (R00355, EC 2.6.1.1). Catalysed by aspartate aminotransferase: aspC_2 (KSMBR1_2380), aspC_3 (KSMBR1_2855); aspartate aminotransferase: aspAT_2 (KSMBR1_2029).

## Modules complete in this genome
  Arginine biosynthesis, ornithine => arginine (M00844)
